DTTP biosynthesis in Terribacillus aidingensis

Class: Pyrimidine metabolism. Proteins placed by automatic annotation (unreviewed entries).

Member: thymidylate synthase (EC 2.1.1.45). Genes: thyA (SAMN05421503_1653, A0A285NMW0)
  dUMP + (6R)-5,10-methylene-5,6,7,8-tetrahydrofolate = 7,8-dihydrofolate + dTMP [RHEA:12104]
